Organism: Aquimixticola soesokkakensis. Proteins placed by automatic annotation (unreviewed entries).

Sub-pathway: CoA from (R)-pantothenate
Step 1 of 5: pantothenate kinase (EC 2.7.1.33). Genes: coaX (AQS8620_00953, A0A1Y5S1E1)
  (R)-pantothenate + ATP = (R)-4'-phosphopantothenate + ADP + H(+) [RHEA:16373]
Step 3 of 5: phosphopantothenoylcysteine decarboxylase (EC 4.1.1.36); phosphopantothenate--cysteine ligase (CTP) (EC 6.3.2.5). Genes: coaBC (AQS8620_02333, A0A1Y5T0P6)
  N-[(R)-4-phosphopantothenoyl]-L-cysteine + H(+) = (R)-4'-phosphopantetheine + CO2 [RHEA:16793]
  (R)-4'-phosphopantothenate + L-cysteine + CTP = N-[(R)-4-phosphopantothenoyl]-L-cysteine + CMP + diphosphate + H(+) [RHEA:19397]
Step 4 of 5: pantetheine-phosphate adenylyltransferase (EC 2.7.7.3). Genes: coaD (AQS8620_03069, A0A1Y5TQT6)
  (R)-4'-phosphopantetheine + ATP + H(+) = 3'-dephospho-CoA + diphosphate [RHEA:19801]
Step 5 of 5: dephospho-CoA kinase (EC 2.7.1.24). Genes: coaE (AQS8620_00116, A0A1Y5RAJ9)
  3'-dephospho-CoA + ATP = ADP + CoA + H(+) [RHEA:18245]

Pathway: coenzyme A biosynthesis (cofactor biosynthesis) in Aquimixticola soesokkakensis.
